Pathway: Pentose and glucuronate interconversions - Tunturiibacter empetritectus
KEGG pathway temp00040
Organism: Tunturiibacter empetritectus (Prokaryotes > Bacteria > Acidobacteriota > Tunturiibacter)
Projected from a reference pathway through KEGG orthologs, so not all of it need apply to this organism.
Only part of this genome's gene assignments is listed here.
Class: Metabolism > Carbohydrate metabolism

Reactions
  beta-D-Glucuronoside => D-Glucuronate. H2O + beta-D-Glucuronoside <=> D-Glucuronate + Alcohol (R01478, EC 3.2.1.31). Catalysed by beta-glucuronidase: RBB75_09025.
  D-Xylulose <=> D-Xylulose 5-phosphate. ATP + D-Xylulose <=> ADP + D-Xylulose 5-phosphate (R01639, EC 2.7.1.17). Catalysed by xylulokinase: xylB (RBB75_00475).
  D-Glucose 1-phosphate => UDP-glucose. UTP + D-Glucose 1-phosphate <=> Diphosphate + UDP-glucose (R00289, EC 2.7.7.9). Catalysed by UTP--glucose-1-phosphate uridylyltransferase: galU (RBB75_09400).
  D-Glucuronate <=> D-Fructuronate (R01482, EC 5.3.1.12). Catalysed by glucuronate isomerase: uxaC (RBB75_19855).
  D-Galacturonate <=> D-Tagaturonate (R01983, EC 5.3.1.12). Catalysed by glucuronate isomerase: uxaC.
  3-Dehydro-L-gulonate <=> (4R,5S)-4,5,6-Trihydroxy-2,3-dioxohexanoate. 3-Dehydro-L-gulonate + NAD+ <=> (4R,5S)-4,5,6-Trihydroxy-2,3-dioxohexanoate + NADH + H+ (R02637, EC 1.1.1.130). Catalysed by 3-dehydro-L-gulonate 2-dehydrogenase: yiaK (RBB75_16235).
  3-Dehydro-L-gulonate <=> (4R,5S)-4,5,6-Trihydroxy-2,3-dioxohexanoate. 3-Dehydro-L-gulonate + NADP+ <=> (4R,5S)-4,5,6-Trihydroxy-2,3-dioxohexanoate + NADPH + H+ (R02639, EC 1.1.1.130). Catalysed by 3-dehydro-L-gulonate 2-dehydrogenase: yiaK.
  L-Xylulose <=> L-Lyxose (R01906, EC 5.3.1.-). Catalysed by L-rhamnose isomerase / sugar isomerase: RBB75_14840.
  D-Xylose <=> D-Xylulose (R01432, EC 5.3.1.5). Catalysed by xylose isomerase: xylA (RBB75_00490).
  D-Ribulose 5-phosphate <=> D-Xylulose 5-phosphate (R01529, EC 5.1.3.1). Catalysed by ribulose-phosphate 3-epimerase: rpe (RBB75_10455).
  L-Arabinose <=> L-Ribulose (R01761, EC 5.3.1.4). Catalysed by L-arabinose isomerase: araA (RBB75_00225).
  L-Ribulose 5-phosphate <=> D-Xylulose 5-phosphate (R05850, EC 5.1.3.4). Catalysed by L-ribulose-5-phosphate 4-epimerase: araD (RBB75_00230).
